Organism: Glycine max
Source: MapMan bin assignment (PLAZA 5.0)

Genes assigned to this bin (6):
LOC100786784, LOC100499755, LOC100797185, LOC100806011, LOC100790410, LOC100301880

MapMan bin: Cell cycle organisation > organelle division > mitochondrion and peroxisome division > peroxisomal fission factor (PEX11)
Identifier: 13.6.2.5
Parent bin: Cell cycle organisation > organelle division > mitochondrion and peroxisome division
